EMBL GEMs Loktanella fryxellensis DSM 16213: Polyprenyl Metabolism
Organism: Loktanella fryxellensis DSM 16213
3 reactions and 2 genes.
The model file names no subsystems; reactions are grouped by the subsystem or pathway that their identifiers have in BiGG, VMH, KEGG or MetaCyc, so a group may be only a fragment of its pathway.

- Farnesyl diphosphate + 7 Isopentenyl diphosphate -> 7 Diphosphate + All trans Decaprenyl diphosphate in the cytosol. Decaprenyl synthase (EC 2.5.1.91), encoded by WP_089905130.1.
- Isopentenyl diphosphate + All trans Decaprenyl diphosphate -> Diphosphate + Undecaprenyl diphosphate in the cytosol. Undecaprenyl-diphosphate synthase, encoded by WP_089905130.1.
- 2-C-methyl-D-erythritol 2,4-cyclodiphosphate + H+ -> 1-hydroxy-2-methyl-2-(E)-butenyl 4-diphosphate + H2O in the cytosol. 2C-methyl-D-erythritol 2,4 cyclodiphosphate dehydratase, encoded by WP_089897884.1.

Genes: WP_089905130.1, WP_089897884.1